Hydrogen sulfide biosynthesis in Owenweeksia hongkongensis DSM 17368

Class: Sulfur metabolism. Proteins placed by automatic annotation (unreviewed entries).

Sub-pathway: sulfite from sulfate
Step 2 of 3: adenylyl-sulfate kinase (EC 2.7.1.25). Genes: cysC (Oweho_3297, G8R4E8)
  adenosine 5'-phosphosulfate + ATP = 3'-phosphoadenylyl sulfate + ADP + H(+) [RHEA:24152]
